L-tyrosine biosynthesis in Streptomyces gardneri

Class: Amino-acid biosynthesis. Proteins placed by automatic annotation (unreviewed entries).

Sub-pathway: (4-hydroxyphenyl)pyruvate from prephenate (NAD(+) route)
Step 1 of 1: prephenate dehydrogenase (EC 1.3.1.12). Genes: SGA01_34130 (A0A4Y3RLK3)
  prephenate + NAD(+) = 3-(4-hydroxyphenyl)pyruvate + CO2 + NADH [RHEA:13869]
